Carbohydrate metabolism > sucrose metabolism > regulation of sucrose/starch partitioning
Acer truncatum, MapMan bin assignment (PLAZA 5.0)

Identifier: 3.1.5
Parent bin: Carbohydrate metabolism > sucrose metabolism
Child terms with annotated genes: Carbohydrate metabolism > sucrose metabolism > regulation of sucrose/starch partitioning > bifunctional 6-phosphofructo-2-kinase and fructose-2,6-bisphosphatase (1)

Carbohydrate metabolism > sucrose metabolism > regulation of sucrose/starch partitioning > bifunctional 6-phosphofructo-2-kinase and fructose-2,6-bisphosphatase (1):
Atru.chr3.4168
